EMBL GEMs Lactobacillus psittaci DSM 15354: Murein Recycling
Organism: Lactobacillus psittaci DSM 15354
9 reactions.
The model file names no subsystems; reactions are grouped by the subsystem or pathway that their identifiers have in BiGG, VMH, KEGG or MetaCyc, so a group may be only a fragment of its pathway.

- Two linked disacharide tetrapeptide murein units (uncrosslinked, middle of chain) => 2 N-Acetyl-D-glucosamine(anhydrous)N-Acetylmuramyl-tetrapeptide in the periplasm. Murein lytic transglycosylase (murein4p4p) (periplasm), no gene assigned.
- N-Acetyl-D-glucosamine(anhydrous)N-Acetylmuramyl-tetrapeptide + H2O => L-alanine-D-glutamate-meso-2,6-diaminoheptanedioate-D-alanine + N-Acetyl-D-glucosamine(anhydrous)N-Acetylmuramic acid in the periplasm. N-Acetyl-D-glucosamine(anhydrous)N-Acetylmuramyl-tetrapeptide amidase (periplasm), no gene assigned.
- N-Acetyl-D-glucosamine(anhydrous)N-Acetylmuramyl-tetrapeptide [periplasm] + H+ [periplasm] => N-Acetyl-D-glucosamine(anhydrous)N-Acetylmuramyl-tetrapeptide [cytosol] + H+ [cytosol]. GlcNAc-anhMurNAc tetrapeptide transport in via proton symport (periplasm), no gene assigned.
- N-Acetyl-D-glucosamine(anhydrous)N-Acetylmuramyl-tetrapeptide + H2O => N-Acetyl-D-glucosamine + 1,6-anhydrous-N-Acetylmuramyl-tetrapeptide in the cytosol. N-Acetyl-D-glucosamine(anhydrous)N-Acetylmuramyl-tetrapeptide beta -1,4-N-acetylglucosaminidase, no gene assigned.
- N-Acetyl-D-glucosamine + ATP => N-Acetyl-D-glucosamine 6-phosphate + ADP + H+ in the cytosol. N-acetylglucosamine kinase (EC 2.7.1.59), no gene assigned.
- 1,6-anhydrous-N-Acetylmuramyl-tetrapeptide + H2O => D-Alanine + 1,6-anhydrous-N-Acetylmuramyl-tripeptide in the cytosol. Anhydrous-N-Acetylmuramyl-tetrapeptide L,D-carboxypeptidase, no gene assigned.
- 1,6-anhydrous-N-Acetylmuramyl-tripeptide + H2O => L-alanine-D-glutamate-meso-2,6-diaminoheptanedioate + 1,6-anhydrous-N-Acetylmuramate in the cytosol. Anhydrous-N-Acetylmuramyl-tripeptide amidase, no gene assigned.
- L-alanine-D-glutamate-meso-2,6-diaminoheptanedioate + ATP + UDP-N-acetylmuramate => ADP + H+ + Phosphate + UDP-N-acetylmuramoyl-L-alanyl-D-gamma-glutamyl-meso-2,6-diaminopimelate in the cytosol. UDP-N-acetylmuramate:L-alanyl-gamma-D-glutamyl-meso-diaminopimelate ligase, no gene assigned.
- 1,6-anhydrous-N-Acetylmuramate + ATP + H2O => N-acetylmuramate 6-phosphate + ADP + H+ in the cytosol. 1,6-anhydrous-N-Acetylmuramate kinase, no gene assigned.